GMP biosynthesis in Nitrosococcus halophilus Nc 4

Class: Purine metabolism. Proteins placed by automatic annotation (unreviewed entries).

Sub-pathway: GMP from XMP (L-Gln route)
Step 1 of 1: GMP synthase (glutamine-hydrolyzing) (EC 6.3.5.2). Genes: guaA (Nhal_3752, D5C2U3)
  XMP + L-glutamine + ATP + H2O = GMP + L-glutamate + AMP + diphosphate + 2 H(+) [RHEA:11680]
